# Solute transport > carrier-mediated transport > OPT family

Organism: Triticum dicoccoides
Source: MapMan bin assignment (PLAZA 5.0)

Solute transport > carrier-mediated transport > OPT family > iron chelator transporter (YSL) (46):
- LOC119272256 (probable metal-nicotianamine transporter YSL18)
- LOC119277794 (probable metal-nicotianamine transporter YSL3)
- LOC119281673 (probable metal-nicotianamine transporter YSL18)
- LOC119300258 (probable metal-nicotianamine transporter YSL3)
- LOC119304116 (probable metal-nicotianamine transporter YSL3)
- LOC119316441 (probable metal-nicotianamine transporter YSL7)
- LOC119317201 (probable metal-nicotianamine transporter YSL12)
- LOC119317204 (probable metal-nicotianamine transporter YSL14)
- LOC119317294 (metal-nicotianamine transporter YSL2-like)
- LOC119317295 (iron-phytosiderophore transporter YSL15-like)
- LOC119318911 (probable metal-nicotianamine transporter YSL8)
- LOC119321809 (probable metal-nicotianamine transporter YSL7)
- LOC119324209 (iron-phytosiderophore transporter YSL15-like)
- LOC119326297 (metal-nicotianamine transporter YSL2-like)
- LOC119349685 (iron-phytosiderophore transporter YSL15-like)
- LOC119351874 (probable metal-nicotianamine transporter YSL17)
- LOC119352363 (probable metal-nicotianamine transporter YSL10)
- LOC119354976 (probable metal-nicotianamine transporter YSL6)
- LOC119355926 (probable metal-nicotianamine transporter YSL9)
- LOC119359717 (probable metal-nicotianamine transporter YSL11)
- LOC119359718 (probable metal-nicotianamine transporter YSL13)
- LOC119362191 (probable metal-nicotianamine transporter YSL6)
- LOC119364113 (probable metal-nicotianamine transporter YSL6)
- TRIDC1AG061130
- TRIDC1BG070100
- TRIDC2AG009280
- TRIDC2AG041210
- TRIDC2AG054570
- TRIDC2AG054580
- TRIDC2AG056160
- TRIDC2AG056200
- TRIDC2BG057250
- TRIDC2BG057310
- TRIDC2BG057320
- TRIDC2BG057330
- TRIDC2BG059110
- TRIDC2BG059120
- TRIDC2BG059240
- TRIDC2BG084730
- TRIDC3AG021930
- TRIDC3BG026000
- TRIDC5AG075450
- TRIDC6BG007480
- TRIDC6BG042580
- TRIDC6BG042850
- TRIDC7AG058520

Solute transport > carrier-mediated transport > OPT family > oligopeptide transporter (OPT) (21):
LOC119288068, LOC119303160, LOC119305298, LOC119321882, LOC119322257, LOC119329371, LOC119329565, LOC119349420, LOC119357307, LOC119368282, TRIDC1AG055750, TRIDC2AG063710, TRIDC4AG064570, TRIDC5AG014270, TRIDC5BG043340, TRIDC5BG061070, TRIDC6AG040810, TRIDC6BG041280, TRIDC7AG008000, TRIDC7AG012290, TRIDC7BG000760

Identifier: 24.2.10
Parent bin: Solute transport > carrier-mediated transport
Child terms with annotated genes: Solute transport > carrier-mediated transport > OPT family > iron chelator transporter (YSL) (46); Solute transport > carrier-mediated transport > OPT family > oligopeptide transporter (OPT) (21)
